Fatty acid beta-oxidation in Luteibacter yeojuensis

Class: Lipid metabolism. Proteins placed by automatic annotation (unreviewed entries).

Member: long-chain-acyl-CoA dehydrogenase (EC 1.3.8.8); medium-chain acyl-CoA dehydrogenase (EC 1.3.8.7). Genes: fadE (VI08_13140, A0A0F3KNE1), HBF32_09695 (A0A7X5QUM8)
  a long-chain 2,3-saturated fatty acyl-CoA + oxidized [electron-transfer flavoprotein] + H(+) = a long-chain (2E)-enoyl-CoA + reduced [electron-transfer flavoprotein] [RHEA:17721]
  a medium-chain 2,3-saturated fatty acyl-CoA + oxidized [electron-transfer flavoprotein] + H(+) = a medium-chain (2E)-enoyl-CoA + reduced [electron-transfer flavoprotein] [RHEA:14477]
Member: 3-hydroxyacyl-CoA dehydrogenase (EC 1.1.1.35). Genes: VI08_17215 (A0A0F3KA69), VI08_11780 (A0A0F3KSY9), HBF32_02240 (A0A7X5TPA5), HBF32_04845 (A0A7X5TPH3)
  a (3S)-3-hydroxyacyl-CoA + NAD(+) = a 3-oxoacyl-CoA + NADH + H(+) [RHEA:22432]
